A KEGG organism pathway
Organism: Pseudomonas nunensis (Prokaryotes > Bacteria > other Gammaproteobacteria > Pseudomonas)
Genes are placed on KEGG's reference pathway by orthology. The organism may not use every step.
Only part of this genome's gene assignments is listed here.

Reactions
  2-Fluorobenzoate => 2-Fluorocyclohexadiene-cis,cis-1,2-diol-1-carboxylate. 2-Fluorobenzoate + NADH + H+ + Oxygen <=> 2-Fluorocyclohexadiene-cis,cis-1,2-diol-1-carboxylate + NAD+ (R08100, EC 1.14.12.10). Catalysed by benzoate/toluate 1,2-dioxygenase subunit alpha: benA (NK667_09045); benzoate/toluate 1,2-dioxygenase subunit beta: benB (NK667_09050); benzoate/toluate 1,2-dioxygenase reductase component: benC (NK667_09055).
  2-Fluorobenzoate => 6-Fluorocyclohexadiene-cis,cis-1,2-diol-1-carboxylate. 2-Fluorobenzoate + NADH + H+ + Oxygen <=> 6-Fluorocyclohexadiene-cis,cis-1,2-diol-1-carboxylate + NAD+ (R08101, EC 1.14.12.10). Catalysed by benzoate/toluate 1,2-dioxygenase subunit alpha: benA; benzoate/toluate 1,2-dioxygenase subunit beta: benB; benzoate/toluate 1,2-dioxygenase reductase component: benC.
  3-Fluorocatechol => 2-Fluoro-cis,cis-muconate. 3-Fluorocatechol + Oxygen <=> 2-Fluoro-cis,cis-muconate (R08114, EC 1.13.11.1). Catalysed by catechol 1,2-dioxygenase: catA (NK667_09035).
  4-Fluorocatechol => 3-Fluoro-cis,cis-muconate. 4-Fluorocatechol + Oxygen <=> 3-Fluoro-cis,cis-muconate (R08115, EC 1.13.11.1). Catalysed by catechol 1,2-dioxygenase: catA.
  3-Fluorobenzoate => 3-Fluorocyclohexadiene-cis,cis-1,2-diol-1-carboxylate. 3-Fluorobenzoate + NADH + Oxygen + H+ <=> 3-Fluorocyclohexadiene-cis,cis-1,2-diol-1-carboxylate + NAD+ (R08108, EC 1.14.12.10). Catalysed by benzoate/toluate 1,2-dioxygenase subunit alpha: benA; benzoate/toluate 1,2-dioxygenase subunit beta: benB; benzoate/toluate 1,2-dioxygenase reductase component: benC.
  3-Fluorocyclohexadiene-cis,cis-1,2-diol-1-carboxylate => 3-Fluorocatechol. 3-Fluorocyclohexadiene-cis,cis-1,2-diol-1-carboxylate + NAD+ <=> 3-Fluorocatechol + NADH + CO2 + H+ (R08111, EC 1.3.1.25). Catalysed by dihydroxycyclohexadiene carboxylate dehydrogenase: NK667_09060.
  3-Fluorobenzoate => 5-Fluorocyclohexadiene-cis,cis-1,2-diol-1-carboxylate. 3-Fluorobenzoate + NADH + H+ + Oxygen <=> 5-Fluorocyclohexadiene-cis,cis-1,2-diol-1-carboxylate + NAD+ (R08109, EC 1.14.12.10). Catalysed by benzoate/toluate 1,2-dioxygenase subunit alpha: benA; benzoate/toluate 1,2-dioxygenase subunit beta: benB; benzoate/toluate 1,2-dioxygenase reductase component: benC.
  5-Fluorocyclohexadiene-cis,cis-1,2-diol-1-carboxylate => 4-Fluorocatechol. 5-Fluorocyclohexadiene-cis,cis-1,2-diol-1-carboxylate + NAD+ <=> 4-Fluorocatechol + NADH + CO2 + H+ (R08112, EC 1.3.1.25). Catalysed by dihydroxycyclohexadiene carboxylate dehydrogenase: NK667_09060.
  4-Fluorobenzoate => 4-Fluorocyclohexadiene-cis,cis-1,2-diol-1-carboxylate. 4-Fluorobenzoate + NADH + H+ + Oxygen <=> 4-Fluorocyclohexadiene-cis,cis-1,2-diol-1-carboxylate + NAD+ (R08110, EC 1.14.12.10). Catalysed by benzoate/toluate 1,2-dioxygenase subunit alpha: benA; benzoate/toluate 1,2-dioxygenase subunit beta: benB; benzoate/toluate 1,2-dioxygenase reductase component: benC.
  4-Fluorocyclohexadiene-cis,cis-1,2-diol-1-carboxylate => 4-Fluorocatechol. 4-Fluorocyclohexadiene-cis,cis-1,2-diol-1-carboxylate + NAD+ <=> 4-Fluorocatechol + NADH + CO2 + H+ (R08113, EC 1.3.1.25). Catalysed by dihydroxycyclohexadiene carboxylate dehydrogenase: NK667_09060.

The pathway described above: Fluorobenzoate degradation - Pseudomonas nunensis
KEGG pathway pnb00364
Class: Metabolism > Xenobiotics biodegradation and metabolism
